Carbamoyl phosphate degradation in Acidaminobacter hydrogenoformans DSM 2784

Class: Metabolic intermediate metabolism. Proteins placed by automatic annotation (unreviewed entries).

Sub-pathway: CO(2) and NH(3) from carbamoyl phosphate
Step 1 of 1: carbamate kinase (EC 2.7.2.2). Genes: SAMN03080599_01840 (A0A1G5RZR3), SAMN03080599_01851 (A0A1G5S046)
  hydrogencarbonate + NH4(+) + ATP = carbamoyl phosphate + ADP + H2O + H(+) [RHEA:10152]
